Menaquinone biosynthesis in Natrinema pallidum

Class: Quinol/quinone metabolism. Proteins placed by automatic annotation (unreviewed entries).

Sub-pathway: menaquinol from 1,4-dihydroxy-2-naphthoate
Step 1 of 2: 1,4-dihydroxy-2-naphthoate polyprenyltransferase (EC 2.5.1.74). Genes: menA (FGF80_10470, A0A4P9TFN3)
  an all-trans-polyprenyl diphosphate + 1,4-dihydroxy-2-naphthoate + H(+) = a 2-demethylmenaquinol + CO2 + diphosphate [RHEA:26478]

Not placed at a step:
Member: o-succinylbenzoate synthase (EC 4.2.1.113). Genes: menC (FGF80_10475, A0A4P9TG04)
  (1R,6R)-6-hydroxy-2-succinyl-cyclohexa-2,4-diene-1-carboxylate = 2-succinylbenzoate + H2O [RHEA:10196]
Member: 2-succinyl-5-enolpyruvyl-6-hydroxy-3-cyclohexene-1-carboxylic-acid synthase (EC 2.2.1.9). Genes: menD (FGF80_10380, A0A4P9TI51)
  isochorismate + 2-oxoglutarate + H(+) = 5-enolpyruvoyl-6-hydroxy-2-succinyl-cyclohex-3-ene-1-carboxylate + CO2 [RHEA:25593]
Member: 1,4-dihydroxy-2-naphthoyl-CoA synthase (EC 4.1.3.36). Genes: menB (FGF80_10460, A0A4V1IF37)
  2-succinylbenzoyl-CoA + H(+) = 1,4-dihydroxy-2-naphthoyl-CoA + H2O [RHEA:26562]
